Glycerophospholipid metabolism - Shewanella sedimentimangrovi
KEGG pathway ssem00564
Organism: Shewanella sedimentimangrovi (Prokaryotes > Bacteria > other Gammaproteobacteria > Shewanella)
The steps and any description are KEGG's general ones. This genome's genes are matched to them by orthology.
Class: Metabolism > Lipid metabolism

## Phosphatidylethanolamine (PE) biosynthesis, PA => PS => PE (module M00093, complete in this genome)
Step 1: Phosphatidate => CDP-diacylglycerol. CTP + Phosphatidate <=> Diphosphate + CDP-diacylglycerol (R01799, EC 2.7.7.41). Catalysed by phosphatidate cytidylyltransferase: JYB85_05625.
Step 2: CDP-diacylglycerol => Phosphatidylserine. CDP-diacylglycerol + L-Serine <=> CMP + Phosphatidylserine (R01800, EC 2.7.8.8). Catalysed by CDP-diacylglycerol---serine O-phosphatidyltransferase: pssA (JYB85_09135); CDP-diacylglycerol---serine O-phosphatidyltransferase: pssA (JYB85_13645).
Step 3: Phosphatidylserine => Phosphatidylethanolamine. Phosphatidylserine <=> Phosphatidylethanolamine + CO2 (R02055, EC 4.1.1.65). Catalysed by phosphatidylserine decarboxylase: psd (JYB85_15430).

## Further reactions
  1,2-Diacyl-sn-glycerol => Phosphatidate. ATP + 1,2-Diacyl-sn-glycerol <=> ADP + Phosphatidate (R02240, EC 2.7.1.107). Catalysed by diacylglycerol kinase (ATP): JYB85_07765.
  Phosphatidylcholine => 1-Acyl-sn-glycero-3-phosphocholine. Phosphatidylcholine + H2O <=> 1-Acyl-sn-glycero-3-phosphocholine + Fatty acid (R01315, EC 3.1.1.4). Catalysed by phospholipase A1/A2: JYB85_03160.
  Phosphatidylcholine => 2-Acyl-sn-glycero-3-phosphocholine. Phosphatidylcholine + H2O <=> 2-Acyl-sn-glycero-3-phosphocholine + Fatty acid (R01316, EC 3.1.1.32). Catalysed by phospholipase A1/A2: JYB85_03160.
  sn-Glycero-3-phosphocholine => sn-Glycerol 3-phosphate + Choline. sn-Glycero-3-phosphocholine + H2O <=> Choline + sn-Glycerol 3-phosphate (R01030, EC 3.1.4.46). Catalysed by glycerophosphoryl diester phosphodiesterase: JYB85_15445.
  sn-Glycerol 3-phosphate <=> Glycerone phosphate. sn-Glycerol 3-phosphate + NAD+ <=> Glycerone phosphate + NADH + H+ (R00842, EC 1.1.1.94). Catalysed by glycerol-3-phosphate dehydrogenase (NAD(P)+): gpsA (JYB85_00260).
  1-Acyl-sn-glycerol 3-phosphate => Phosphatidate. Phosphatidate + CoA <=> 1-Acyl-sn-glycerol 3-phosphate + Acyl-CoA (R02241, EC 2.3.1.51). Catalysed by 1-acyl-sn-glycerol-3-phosphate acyltransferase: JYB85_15970.
  sn-Glycerol 3-phosphate <=> Glycerone phosphate. sn-Glycerol 3-phosphate + NADP+ <=> Glycerone phosphate + NADPH + H+ (R00844, EC 1.1.1.94). Catalysed by glycerol-3-phosphate dehydrogenase (NAD(P)+): gpsA.
  sn-Glycerol 3-phosphate <=> Glycerone phosphate. sn-Glycerol 3-phosphate + FAD <=> Glycerone phosphate + FADH2 (R00848, EC 1.1.5.3). Catalysed by glycerol-3-phosphate dehydrogenase: JYB85_02780.
  sn-Glycerol 3-phosphate => 1-Acyl-sn-glycerol 3-phosphate. sn-Glycerol 3-phosphate + Acyl-CoA <=> 1-Acyl-sn-glycerol 3-phosphate + CoA (R00851, EC 2.3.1.15). Catalysed by glycerol-3-phosphate O-acyltransferase: plsB (JYB85_18125).
  sn-Glycerol 3-phosphate => 1-Acyl-sn-glycerol 3-phosphate. Acyl phosphate + sn-Glycerol 3-phosphate <=> 1-Acyl-sn-glycerol 3-phosphate + Orthophosphate (R12241, EC 2.3.1.275). Catalysed by acyl phosphate:glycerol-3-phosphate acyltransferase: plsY (JYB85_03940).
  Phosphatidylserine => 2-Acyl-sn-glycero-3-phosphoserine. Phosphatidylserine + H2O <=> 2-Acyl-sn-glycero-3-phosphoserine + Fatty acid (R04034, EC 3.1.1.32). Catalysed by phospholipase A1/A2: JYB85_03160.
  Phosphatidylethanolamine => 1-Acyl-sn-glycero-3-phosphoethanolamine. Phosphatidylethanolamine + H2O <=> 1-Acyl-sn-glycero-3-phosphoethanolamine + Fatty acid (R02053, EC 3.1.1.4). Catalysed by phospholipase A1/A2: JYB85_03160.
  sn-Glycero-3-phosphoethanolamine => Ethanolamine + sn-Glycerol 3-phosphate. sn-Glycero-3-phosphoethanolamine + H2O <=> Ethanolamine + sn-Glycerol 3-phosphate (R01470, EC 3.1.4.46). Catalysed by glycerophosphoryl diester phosphodiesterase: JYB85_15445.
  Phosphatidylethanolamine => 2-Acyl-sn-glycero-3-phosphoethanolamine. Phosphatidylethanolamine + H2O <=> 2-Acyl-sn-glycero-3-phosphoethanolamine + Fatty acid (R02054, EC 3.1.1.32). Catalysed by phospholipase A1/A2: JYB85_03160.
  CDP-diacylglycerol => Phosphatidylglycerophosphate. CDP-diacylglycerol + sn-Glycerol 3-phosphate <=> CMP + Phosphatidylglycerophosphate (R01801, EC 2.7.8.5). Catalysed by CDP-diacylglycerol---glycerol-3-phosphate 3-phosphatidyltransferase: pgsA (JYB85_09900).
  Phosphatidylglycerophosphate => Phosphatidylglycerol. Phosphatidylglycerophosphate + H2O <=> Phosphatidylglycerol + Orthophosphate (R02029, EC 3.1.3.27). Catalysed by phosphatidylglycerophosphatase A: JYB85_04875.
  Phosphatidylglycerol => Cardiolipin. Phosphatidylglycerol + Phosphatidylethanolamine <=> Cardiolipin + Ethanolamine (R11062, EC 2.7.8.-). Catalysed by cardiolipin synthase C: JYB85_11565.

## Other genes on the map
  JYB85_00455: alpha/beta fold hydrolase [K01048; EC 3.1.1.5]

## Compounds on the reference map, across all species
Acyl-CoA; L-Serine; Acetaldehyde; sn-Glycerol 3-phosphate; Glycerone phosphate; Choline; Phosphatidylcholine; Ethanolamine; CDP-diacylglycerol; CDP-choline; Phosphatidylglycerol; Ethanolamine phosphate; Phosphatidylethanolamine; Phosphatidate; CDP-glycerol; CDP-ethanolamine; Choline phosphate; sn-Glycerol 1-phosphate; 1,2-Diacyl-sn-glycerol; sn-Glycero-3-phosphocholine; 1-Acyl-sn-glycerol 3-phosphate; 1-Phosphatidyl-D-myo-inositol; N-Methylethanolamine phosphate; sn-Glycero-3-phosphoethanolamine; Phosphatidyl-N-methylethanolamine; Acetylcholine; Phosphatidylserine; Acylglycerone phosphate; 1-Acylglycerophosphoinositol; L-Serine-phosphoethanolamine; Phosphatidylglycerophosphate; 2-Acyl-sn-glycerol 3-phosphate; 1-Acyl-sn-glycero-3-phosphocholine; 2-Acyl-sn-glycero-3-phosphocholine; Phosphatidyl-N-dimethylethanolamine; 1-Acyl-sn-glycero-3-phosphoethanolamine; 3-(O-Geranylgeranyl)-sn-glycerol 1-phosphate; 2,3-Bis-(O-geranylgeranyl)-sn-glycerol 1-phosphate; 2-Acyl-sn-glycero-3-phosphoethanolamine; 2-Acyl-sn-glycero-3-phosphoserine; Aminoacyl-phosphatidylglycerol; Cardiolipin; Triethanolamine; Diethanolamine; Phosphodimethylethanolamine; CDP-2,3-bis-(O-geranylgeranyl)-sn-glycerol; 1-Acyl-sn-glycero-3-phosphoserine; 1-Acyl-sn-glycero-3-phosphoglycerol; Monolysocardiolipin; Diacylglycerylhomoserine; Diacylglyceryl-N,N,N-trimethylhomoserine; 2,3-Bis-(O-geranylgeranyl)-sn-glycero-1-phospho-L-serine; 2,3-Bis-(O-phytanyl)-sn-glycerol 1-phosphate; Heptaprenylglyceryl phosphate; Heptaprenylglycerol; Diacetylheptaprenylglycerol

## Modules complete in this genome
  Phosphatidylethanolamine (PE) biosynthesis, PA => PS => PE (M00093)

## Related pathways
  Glycolysis / Gluconeogenesis; Glycine, serine and threonine metabolism; Glycerolipid metabolism; Inositol phosphate metabolism; Ether lipid metabolism; Pyruvate metabolism
